Organism: Branchiibius hedensis. Proteins placed by automatic annotation (unreviewed entries).

Member: glycine hydroxymethyltransferase (EC 2.1.2.1). Genes: glyA (SAMN04489750_0564, A0A2Y8ZLY9)
  (6R)-5,10-methylene-5,6,7,8-tetrahydrofolate + glycine + H2O = (6S)-5,6,7,8-tetrahydrofolate + L-serine [RHEA:15481]
Member: methylenetetrahydrofolate reductase (NADH) (EC 1.5.1.54); methylenetetrahydrofolate reductase [NAD(P)H] (EC 1.5.1.20). Genes: SAMN04489750_0944 (A0A2Y8ZTR2)
  (6S)-5-methyl-5,6,7,8-tetrahydrofolate + NAD(+) = (6R)-5,10-methylene-5,6,7,8-tetrahydrofolate + NADH + H(+) [RHEA:19821]
Member: methenyltetrahydrofolate cyclohydrolase (EC 3.5.4.9); methylenetetrahydrofolate dehydrogenase (NADP(+)) (EC 1.5.1.5). Genes: folD (SAMN04489750_2294, A0A2Y9BU13)
  (6R)-5,10-methenyltetrahydrofolate + H2O = (6R)-10-formyltetrahydrofolate + H(+) [RHEA:23700]
  (6R)-5,10-methylene-5,6,7,8-tetrahydrofolate + NADP(+) = (6R)-5,10-methenyltetrahydrofolate + NADPH [RHEA:22812]

Pathway: tetrahydrofolate interconversion (one-carbon metabolism) in Branchiibius hedensis.
